Organism: Listeria grandensis FSL F6-0971. Proteins placed by automatic annotation (unreviewed entries).

Sub-pathway: formate from pyruvate
Step 1 of 1: formate C-acetyltransferase (EC 2.3.1.54). Genes: PGRAN_03665 (W7BJI3)
  formate + acetyl-CoA = pyruvate + CoA [RHEA:11844]

Pathway: pyruvate fermentation (fermentation) in Listeria grandensis FSL F6-0971.
